Cell wall organisation > hemicellulose > xyloglucan > biosynthesis
Durio zibethinus, MapMan bin assignment (PLAZA 5.0)

Identifier: 21.2.1.1
Parent bin: Cell wall organisation > hemicellulose > xyloglucan
Child terms with annotated genes: Cell wall organisation > hemicellulose > xyloglucan > biosynthesis > 1,4-beta-glucan synthase (CSLC) (9); Cell wall organisation > hemicellulose > xyloglucan > biosynthesis > 1,6-alpha-xylosyltransferase (XXT) (6); Cell wall organisation > hemicellulose > xyloglucan > biosynthesis > 1,2-beta-galactosyltransferase (MUR3) (2); Cell wall organisation > hemicellulose > xyloglucan > biosynthesis > 1,2-alpha-fucosyltransferase (FUT) (3); Cell wall organisation > hemicellulose > xyloglucan > biosynthesis > galacturonosyltransferase (XUT1) (2); Cell wall organisation > hemicellulose > xyloglucan > biosynthesis > galactosyltransferase (XLT2) (2)

Cell wall organisation > hemicellulose > xyloglucan > biosynthesis > 1,4-beta-glucan synthase (CSLC) (9):
Duzib211G0156, Duzib093G1425, Duzib116G0292, Duzib138G1001, Duzib147G0226, Duzib187G0909, Duzib041G0799, Duzib168G2030, Duzib264G0604

Cell wall organisation > hemicellulose > xyloglucan > biosynthesis > 1,6-alpha-xylosyltransferase (XXT) (6):
Duzib138G0825, Duzib068G1478, Duzib084G0405, Duzib205G1205, Duzib133G1213, Duzib212G0024

Cell wall organisation > hemicellulose > xyloglucan > biosynthesis > 1,2-beta-galactosyltransferase (MUR3) (2):
Duzib133G1336, Duzib211G0558

Cell wall organisation > hemicellulose > xyloglucan > biosynthesis > 1,2-alpha-fucosyltransferase (FUT) (3):
- Duzib084G1444
- Duzib205G1138
- Duzib268G1763

Cell wall organisation > hemicellulose > xyloglucan > biosynthesis > galacturonosyltransferase (XUT1) (2):
Duzib084G1307, Duzib205G0711

Cell wall organisation > hemicellulose > xyloglucan > biosynthesis > galactosyltransferase (XLT2) (2):
Duzib068G0849, Duzib205G1793
